DUMP biosynthesis in Magnetospirillum moscoviense

Class: Pyrimidine metabolism. Proteins placed by automatic annotation (unreviewed entries).

Sub-pathway: dUMP from dCTP (dUTP route)
Step 1 of 2: dCTP deaminase (EC 3.5.4.13). Genes: dcd (A6A05_11345, A0A178MQV5)
  dCTP + H2O + H(+) = dUTP + NH4(+) [RHEA:22680]
Step 2 of 2: dUTP diphosphatase (EC 3.6.1.23). Genes: dut (A6A05_12580, A0A178MNM8)
  dUTP + H2O = dUMP + diphosphate + H(+) [RHEA:10248]
